Nucleotide metabolism

Organism: Cannabis sativa subsp. indica
Source: Plant Reactome R-CSK-5655149; GO: nucleotide metabolic process (GO:0009117)

Inferred computationally, by protein orthology, from the curated rice pathway; names of forms and residue numbers follow that pathway's proteins.

Parent pathway: Metabolism and regulation
Contains the pathways:
- PRPP biosynthesis I
- Ureide biosynthesis

Participating genes (sub-pathways included) (6): PK00006.1, PK02730.1, PK05339.1, PK10447.1, PK19149.1, PK29348.1